Methane metabolism - Bisgaardia hudsonensis
KEGG pathway bhud00680
Organism: Bisgaardia hudsonensis (Prokaryotes > Bacteria > other Gammaproteobacteria > Bisgaardia)
Projected from a reference pathway through KEGG orthologs, so not all of it need apply to this organism.
Class: Metabolism > Energy metabolism

Serine biosynthesis, glycerate-3P => serine (module M00020, complete in this genome):
1) 3-Phospho-D-glycerate => 3-Phosphonooxypyruvate. 3-Phospho-D-glycerate + NAD+ <=> 3-Phosphonooxypyruvate + NADH + H+ (R01513, EC 1.1.1.95). Catalysed by D-3-phosphoglycerate dehydrogenase / 2-oxoglutarate reductase: A6A11_08365.
2) 3-Phosphonooxypyruvate => O-Phospho-L-serine. O-Phospho-L-serine + 2-Oxoglutarate <=> 3-Phosphonooxypyruvate + L-Glutamate (R04173, EC 2.6.1.52). Catalysed by phosphoserine aminotransferase: A6A11_02840.
3) O-Phospho-L-serine => L-Serine. O-Phospho-L-serine + H2O <=> L-Serine + Orthophosphate (R00582, EC 3.1.3.3). Catalysed by phosphoserine phosphatase: A6A11_00995.

Formaldehyde assimilation, xylulose monophosphate pathway (module M00344, partly present):
1) Formaldehyde => Glycerone. Reaction R01440. No gene is listed for this step.
2) Glycerone => Glycerone phosphate. Reaction R01011. No gene is listed for this step.
3) Glycerone phosphate <=> D-Fructose 1,6-bisphosphate. D-Fructose 1,6-bisphosphate <=> Glycerone phosphate + D-Glyceraldehyde 3-phosphate (R01068, EC 4.1.2.13). Catalysed by fructose-bisphosphate aldolase, class II: A6A11_00520.
4) D-Fructose 1,6-bisphosphate => D-Fructose 6-phosphate. D-Fructose 1,6-bisphosphate + H2O <=> D-Fructose 6-phosphate + Orthophosphate (R00762, EC 3.1.3.11). Catalysed by fructose-1,6-bisphosphatase II: A6A11_00265; fructose-1,6-bisphosphatase I: A6A11_02445.

Further reactions:
* Glycine => L-Serine. 5,10-Methylenetetrahydrofolate + Glycine + H2O <=> Tetrahydrofolate + L-Serine (R00945, EC 2.1.2.1). Catalysed by glycine hydroxymethyltransferase: glyA (A6A11_07400).
* Hydroxypyruvate => D-Glycerate. D-Glycerate + NAD+ <=> Hydroxypyruvate + NADH + H+ (R01388, EC 1.1.1.29). Catalysed by glycerate dehydrogenase: A6A11_06260.
* 2-Phospho-D-glycerate <=> Phosphoenolpyruvate. 2-Phospho-D-glycerate <=> Phosphoenolpyruvate + H2O (R00658, EC 4.2.1.11). Catalysed by enolase 1/2/3: A6A11_08375.
* Oxaloacetate => (S)-Malate. (S)-Malate + NAD+ <=> Oxaloacetate + NADH + H+ (R00342, EC 1.1.1.37). Catalysed by malate dehydrogenase: A6A11_06310.
* Acetate <=> Acetyl phosphate. ATP + Acetate <=> ADP + Acetyl phosphate (R00315, EC 2.7.2.1). Catalysed by acetate kinase: A6A11_05835.
* Acetyl phosphate <=> Acetyl-CoA. Acetyl-CoA + Orthophosphate <=> CoA + Acetyl phosphate (R00230, EC 2.3.1.8). Catalysed by phosphate acetyltransferase: A6A11_05840.
* (2R)-3-Sulfolactate => 3-Sulfopyruvate. (2R)-3-Sulfolactate + NAD+ <=> 3-Sulfopyruvate + NADH + H+ (R07136, EC 1.1.1.37). Catalysed by malate dehydrogenase: A6A11_06310.
* D-Fructose 6-phosphate => D-Fructose 1,6-bisphosphate. ATP + D-Fructose 6-phosphate <=> ADP + D-Fructose 1,6-bisphosphate (R00756, EC 2.7.1.11). Catalysed by 6-phosphofructokinase 1: A6A11_08245.
* L-Serine => 5,10-Methylenetetrahydromethanopterin. L-Serine + 5,6,7,8-Tetrahydromethanopterin <=> 5,10-Methylenetetrahydromethanopterin + Glycine + H2O (R09099, EC 2.1.2.1). Catalysed by glycine hydroxymethyltransferase: glyA.
* 2-Phospho-D-glycerate <=> 3-Phospho-D-glycerate (R01518, EC 5.4.2.11). Catalysed by 2,3-bisphosphoglycerate-dependent phosphoglycerate mutase: gpmA (A6A11_00365).
* Formate => CO2. Formate + NAD+ <=> H+ + CO2 + NADH (R00519, EC 1.17.1.9). Catalysed by formate dehydrogenase major subunit: A6A11_06065; formate dehydrogenase iron-sulfur subunit: A6A11_06060; formate dehydrogenase subunit gamma: A6A11_06055.
* S-(Hydroxymethyl)glutathione => S-Formylglutathione. S-(Hydroxymethyl)glutathione + NAD+ <=> S-Formylglutathione + NADH + H+ (R06983, EC 1.1.1.284). Catalysed by S-(hydroxymethyl)glutathione dehydrogenase / alcohol dehydrogenase: A6A11_06180.
* S-Formylglutathione => Formate. S-Formylglutathione + H2O <=> Formate + Glutathione (R00527, EC 3.1.2.12). Catalysed by S-formylglutathione hydrolase: A6A11_06185.
* Trimethylamine N-oxide => Trimethylamine. Trimethylamine + 2 Ferricytochrome c + H2O <=> Trimethylamine N-oxide + 2 Ferrocytochrome c + 2 H+ (R02560, EC 1.7.2.3). Catalysed by trimethylamine-N-oxide reductase (cytochrome c): A6A11_00060; trimethylamine-N-oxide reductase (cytochrome c): A6A11_05300.

Other genes on the map:
* A6A11_00065: nitrate reductase [K03532]
* A6A11_00055: molecular chaperone TorD [K03533]
* A6A11_05295: nitrate reductase [K07821]

Modules complete in this genome:
* Serine biosynthesis, glycerate-3P => serine (M00020)
